MapMan bin: Lipid metabolism > phytosterol biosynthesis > phytosterol C4-demethylation complex
Species: Solanum tuberosum
Database: MapMan bin assignment (PLAZA 5.0)
Identifier: 5.5.2
Parent bin: Lipid metabolism > phytosterol biosynthesis
Child terms with annotated genes: Lipid metabolism > phytosterol biosynthesis > phytosterol C4-demethylation complex > methylsterol monooxygenase component SMO1 (2); Lipid metabolism > phytosterol biosynthesis > phytosterol C4-demethylation complex > methylsterol monooxygenase component SMO2 (2); Lipid metabolism > phytosterol biosynthesis > phytosterol C4-demethylation complex > 3-beta hydroxysteroid dehydrogenase component CSD (1); Lipid metabolism > phytosterol biosynthesis > phytosterol C4-demethylation complex > sterone ketoreductase component SKR (2); Lipid metabolism > phytosterol biosynthesis > phytosterol C4-demethylation complex > scaffold protein component ERG28 (1)

Lipid metabolism > phytosterol biosynthesis > phytosterol C4-demethylation complex > methylsterol monooxygenase component SMO1 (2):
LOC102605717 LOC102606141

Lipid metabolism > phytosterol biosynthesis > phytosterol C4-demethylation complex > methylsterol monooxygenase component SMO2 (2):
LOC102589817 LOC102602168

Lipid metabolism > phytosterol biosynthesis > phytosterol C4-demethylation complex > 3-beta hydroxysteroid dehydrogenase component CSD (1):
- LOC102598251 (3beta-hydroxysteroid-dehydrogenase/decarboxylase)

Lipid metabolism > phytosterol biosynthesis > phytosterol C4-demethylation complex > sterone ketoreductase component SKR (2):
- LOC102591367 (short-chain type dehydrogenase/reductase-like)
- PGSC0003DMG400033099

Lipid metabolism > phytosterol biosynthesis > phytosterol C4-demethylation complex > scaffold protein component ERG28 (1):
- LOC102599846 (ergosterol biosynthetic protein 28)
